PpGpp biosynthesis in [Enterobacter] lignolyticus SCF1

Class: Purine metabolism. Proteins placed by automatic annotation (unreviewed entries).

Sub-pathway: ppGpp from GDP
Step 1 of 1: guanosine-3',5'-bis(diphosphate) 3'-diphosphatase (EC 3.1.7.2). Genes: Entcl_0099 (E3G8I8)
  guanosine 3',5'-bis(diphosphate) + H2O = GDP + diphosphate + H(+) [RHEA:14253]

Sub-pathway: ppGpp from GTP
Step 2 of 2: guanosine-5'-triphosphate,3'-diphosphate diphosphatase (EC 3.6.1.40). Genes: gppA (Entcl_4249, E3G400)
  guanosine 3'-diphosphate 5'-triphosphate + H2O = guanosine 3',5'-bis(diphosphate) + phosphate + H(+) [RHEA:13073]
